# Lipid metabolism > glycerolipid biosynthesis > phosphatidylethanolamine > CDP-ethanolamine pathway > aminoalcohol phosphotransferase

Organism: Lotus japonicus
Source: MapMan bin assignment (PLAZA 5.0)

Genes assigned to this bin (2):
- Lj2g0013424
- Lj4g0001140

Identifier: 5.2.4.1.4
Parent bin: Lipid metabolism > glycerolipid biosynthesis > phosphatidylethanolamine > CDP-ethanolamine pathway
